Molybdopterin biosynthesis in Acidomonas methanolica NBRC 104435

Class: Cofactor biosynthesis. Proteins placed by automatic annotation (unreviewed entries).

Member: molybdopterin synthase (EC 2.8.1.12). Genes: Amme_008_002 (A0A023D137)
  2 [molybdopterin-synthase sulfur-carrier protein]-C-terminal-Gly-aminoethanethioate + cyclic pyranopterin phosphate + H2O = molybdopterin + 2 [molybdopterin-synthase sulfur-carrier protein]-C-terminal Gly-Gly + 2 H(+) [RHEA:26333]
Member: molybdopterin molybdotransferase (EC 2.10.1.1). Genes: Amme_008_007 (A0A023D140)
  adenylyl-molybdopterin + molybdate = Mo-molybdopterin + AMP + H(+) [RHEA:35047]
Member: GTP 3',8-cyclase (EC 4.1.99.22). Genes: moaA (Amme_008_006, A0A023D1Z5)
  GTP + AH2 + S-adenosyl-L-methionine = (8S)-3',8-cyclo-7,8-dihydroguanosine 5'-triphosphate + 5'-deoxyadenosine + L-methionine + A + H(+) [RHEA:49576]
Other members. Genes: Amme_008_005 (A0A023D246)
